UMP biosynthesis via de novo pathway in Psychrobacillus insolitus

Class: Pyrimidine metabolism. Proteins placed by automatic annotation (unreviewed entries).

Sub-pathway: (S)-dihydroorotate from bicarbonate
Step 1 of 3: carbamoyl-phosphate synthase (glutamine-hydrolyzing) (EC 6.3.5.5); glutaminase (EC 3.5.1.2). Genes: carA (C7437_1011147, A0A2W7MMD2)
  hydrogencarbonate + L-glutamine + 2 ATP + H2O = carbamoyl phosphate + L-glutamate + 2 ADP + phosphate + 2 H(+) [RHEA:18633]
  L-glutamine + H2O = L-glutamate + NH4(+) [RHEA:15889]
Step 1 of 3: carbamoyl-phosphate synthase (glutamine-hydrolyzing) (EC 6.3.5.5); carbamoyl-phosphate synthase (ammonia) (EC 6.3.4.16). Genes: carB (C7437_1011146, A0A2W7MS69)
  hydrogencarbonate + L-glutamine + 2 ATP + H2O = carbamoyl phosphate + L-glutamate + 2 ADP + phosphate + 2 H(+) [RHEA:18633]
  hydrogencarbonate + NH4(+) + 2 ATP = carbamoyl phosphate + 2 ADP + phosphate + 2 H(+) [RHEA:18029]
Step 2 of 3: aspartate carbamoyltransferase (EC 2.1.3.2). Genes: pyrB (C7437_1011149, A0A2W7MLI3)
  carbamoyl phosphate + L-aspartate = N-carbamoyl-L-aspartate + phosphate + H(+) [RHEA:20013]
Step 3 of 3: dihydroorotase (EC 3.5.2.3). Genes: pyrC (C7437_1011148, A0A2W7PI73)
  (S)-dihydroorotate + H2O = N-carbamoyl-L-aspartate + H(+) [RHEA:24296]

Sub-pathway: orotate from (S)-dihydroorotate (NAD(+) route)
Step 1 of 1: dihydroorotate dehydrogenase (NAD(+)) (EC 1.3.1.14). Genes: pyrD (C7437_1011144, A0A2W7MKZ6)
  (S)-dihydroorotate + NAD(+) = orotate + NADH + H(+) [RHEA:13513]
  (S)-dihydroorotate + A = orotate + AH2 [RHEA:18073]

Sub-pathway: UMP from orotate
Step 1 of 2: orotate phosphoribosyltransferase (EC 2.4.2.10). Genes: pyrE (C7437_1011142, A0A2W7MMM6)
  orotidine 5'-phosphate + diphosphate = orotate + 5-phospho-alpha-D-ribose 1-diphosphate [RHEA:10380]
Step 2 of 2: orotidine-5'-phosphate decarboxylase (EC 4.1.1.23). Genes: pyrF (C7437_1011143, A0A2W7MW35)
  orotidine 5'-phosphate + H(+) = UMP + CO2 [RHEA:11596]

Not placed at a step:
Other members. Genes: pyrK (C7437_1011145, A0A2W7N7K3)
